Transport reactions in Monodelphis domestica (part 9 of 20)
Subsystem of 13616 (GEMsforTrophicLevels), a genome-scale metabolic model of Monodelphis domestica. It holds 4139 reactions and 623 genes.

1336. HMR_5530
   threonine [cytosol] + tryptophan [extracellular] <=> threonine [extracellular] + tryptophan [cytosol]
   Genes: SLC7A5 or ABCA1
   Evidence: PMID 14770309, 14770310

1337. HMR_5326
   Na+ [extracellular] + threonine [extracellular] => Na+ [cytosol] + threonine [cytosol]
   Genes: SLC38A4 or SLC38A2 or SLC6A15 or LOC103095126
   Evidence: PMID 12845534, 10823827, 11452978, 15632147

1338. HMR_5547
   threonine [cytosol] + tyrosine [extracellular] <=> threonine [extracellular] + tyrosine [cytosol]
   Genes: SLC7A5 or SLC4A5
   Evidence: PMID 14770309, 14770310

1339. HMR_5572
   threonine [cytosol] + valine [extracellular] <=> threonine [extracellular] + valine [cytosol]
   Genes: SLC7A5
   Evidence: PMID 14770309, 14770310

1340. HMR_5787
   Na+ [extracellular] + threonine [extracellular] + tryptophan [cytosol] => Na+ [cytosol] + threonine [cytosol] + tryptophan [extracellular]
   Genes: SLC7A6
   Evidence: PMID 14770309, 14770310

1341. HMR_5674
   Na+ [extracellular] + threonine [cytosol] + tryptophan [extracellular] => Na+ [cytosol] + threonine [extracellular] + tryptophan [cytosol]
   Genes: SLC7A5 or SLC7A6
   Evidence: PMID 14770309, 14770310

1342. HMR_5789
   Na+ [extracellular] + threonine [extracellular] + tyrosine [cytosol] => Na+ [cytosol] + threonine [cytosol] + tyrosine [extracellular]
   Genes: SLC7A6
   Evidence: PMID 14770309, 14770310

1343. HMR_5704
   Na+ [extracellular] + threonine [cytosol] + tyrosine [extracellular] => Na+ [cytosol] + threonine [extracellular] + tyrosine [cytosol]
   Genes: SLC7A6
   Evidence: PMID 14770309, 14770310

1344. HMR_5792
   Na+ [extracellular] + proline [cytosol] + threonine [extracellular] => Na+ [cytosol] + proline [extracellular] + threonine [cytosol]
   Genes: SLC7A6
   Evidence: PMID 14770309, 14770310

1345. HMR_5742
   Na+ [extracellular] + proline [extracellular] + tryptophan [cytosol] => Na+ [cytosol] + proline [cytosol] + tryptophan [extracellular]
   Genes: SLC7A6
   Evidence: PMID 14770309, 14770310

1346. HMR_5671
   Na+ [extracellular] + proline [cytosol] + tryptophan [extracellular] => Na+ [cytosol] + proline [extracellular] + tryptophan [cytosol]
   Genes: SLC7A5 or SLC7A6
   Evidence: PMID 14770309, 14770310

1347. HMR_5744
   Na+ [extracellular] + proline [extracellular] + tyrosine [cytosol] => Na+ [cytosol] + proline [cytosol] + tyrosine [extracellular]
   Genes: SLC7A6
   Evidence: PMID 14770309, 14770310

1348. HMR_5701
   Na+ [extracellular] + proline [cytosol] + tyrosine [extracellular] => Na+ [cytosol] + proline [extracellular] + tyrosine [cytosol]
   Genes: SLC7A6
   Evidence: PMID 14770309, 14770310

1349. HMR_5748
   Na+ [extracellular] + proline [extracellular] + valine [cytosol] => Na+ [cytosol] + proline [cytosol] + valine [extracellular]
   Genes: SLC7A6
   Evidence: PMID 14770309, 14770310

1350. HMR_5777
   Na+ [extracellular] + proline [cytosol] + valine [extracellular] => Na+ [cytosol] + proline [extracellular] + valine [cytosol]
   Genes: SLC7A6
   Evidence: PMID 14770309, 14770310

1351. HMR_5749
   Na+ [extracellular] + proline [extracellular] + threonine [cytosol] => Na+ [cytosol] + proline [cytosol] + threonine [extracellular]
   Genes: SLC7A6
   Evidence: PMID 14770309, 14770310

1352. HMR_4963
   glutamate [mitochondria] + proline [cytosol] => glutamate [cytosol] + proline [mitochondria]
   Evidence: PMID 11004451, 8898903

1353. HMR_4931
   cystine [extracellular] + glutamate [cytosol] => cystine [cytosol] + glutamate [extracellular]
   Genes: ENSMODG00000000053 and SLC3A2
   Evidence: PMID 14770309, 14770310

1354. HMR_4932
   glutamate [extracellular] + H+ [extracellular] + K+ [cytosol] + 3 Na+ [extracellular] => glutamate [cytosol] + H+ [cytosol] + K+ [extracellular] + 3 Na+ [cytosol]
   Genes: SLC1A7 or SLC1A6 or SLC1A1 or SLC1A2 or SLC1A3 or ENSMODG00000041662
   Evidence: PMID 14530974

1355. HMR_5332
   ATP [cytosol] + glutamate [cytosol] + H2O [cytosol] => ADP [cytosol] + glutamate [extracellular] + H+ [cytosol] + Pi [cytosol]
   Genes: SLC17A8 or SLC17A6 or ENSMODG00000014103

1356. HMR_5330
   glutamate [extracellular] + Na+ [extracellular] => glutamate [cytosol] + Na+ [cytosol]
   Genes: SLC1A7 or SLC6A19 or SLC25A20 or SLC1A6 or SLC1A1 or SLC1A2 or SLC1A3 or LOC100018766 or ENSMODG00000024888 or ENSMODG00000041662
   Evidence: PMID 10823827

1357. HMR_3825
   aspartate [mitochondria] + glutamate [cytosol] + H+ [inner mitochondria] => aspartate [cytosol] + glutamate [mitochondria] + H+ [mitochondria]
   Genes: SLC25A12 or SLC25A13
   Evidence: PMID 14598172, 18406340

1358. HMR_9737
   aspartate [cytosol] => aspartate [extracellular]

1359. HMR_5328
   aspartate [extracellular] + Na+ [extracellular] => aspartate [cytosol] + Na+ [cytosol]
   Genes: SLC25A20 or SLC1A6 or SLC1A1 or SLC1A2 or SLC1A3 or LOC100018766 or ENSMODG00000024888
   Evidence: PMID 10823827

1360. HMR_3863
   3-sulfinoalanine [cytosol] + aspartate [mitochondria] <=> 3-sulfinoalanine [mitochondria] + aspartate [cytosol]
   Genes: SLC25A12 or SLC25A13

1361. HMR 3864
   3-sulfinoalanine [mitochondria] + glutamate [cytosol] + H+ [inner mitochondria] => 3-sulfinoalanine [cytosol] + glutamate [mitochondria] + H+ [mitochondria]
   Genes: SLC25A12 or SLC25A13

1362. HMR_5447
   aspartate [extracellular] + H+ [extracellular] + K+ [cytosol] + 3 Na+ [extracellular] => aspartate [cytosol] + H+ [cytosol] + K+ [extracellular] + 3 Na+ [cytosol]
   Genes: SLC1A7 or SLC1A6 or SLC1A1 or SLC1A2 or SLC1A3 or ENSMODG00000041662
   Evidence: PMID 14530974

1363. Aspartate Intake by System Asct-1 Transporter
   aspartate [extracellular] + Na+ [extracellular] + proline [cytosol] => aspartate [cytosol] + Na+ [cytosol] + proline [extracellular]
   Genes: SLC1A4
   Evidence: PMID 14502423, 11824937

1364. HMR_6373
   H+ [extracellular] + proline [extracellular] => H+ [cytosol] + proline [cytosol]
   Genes: SLC36A4 or LOC100024692 or LOC100029470 or LOC100029463
   Evidence: PMID 12748860

1365. HMR_5125
   proline [cytosol] + H+ [inner mitochondria] => H+ [mitochondria] + proline [mitochondria]
   Evidence: PMID 11004451

1366. HMR_5126
   proline [mitochondria] + H+ [inner mitochondria] => H+ [mitochondria] + proline [cytosol]

1367. Transport of L-Proline   via Proton Symport, Reversible, Lysosomal, EC 1.14.11.2
   H+ [lysosome] + proline [lysosome] <=> H+ [cytosol] + proline [cytosol]
   Genes: LOC100024692 or LOC100029470 or LOC100029463
   Evidence: PMID 11390972, 11959859

1368. Transport of L-Proline, Mitochondrial, EC 1.5.99.8
   proline [cytosol] => proline [mitochondria]

1369. Glutamate Intake by System Asct-1 Transporter
   glutamate [extracellular] + Na+ [extracellular] + proline [cytosol] => glutamate [cytosol] + Na+ [cytosol] + proline [extracellular]
   Genes: SLC1A4
   Evidence: PMID 14502423, 11824937

1370. HMR_5122
   glutamate [cytosol] + H+ [cytosol] => glutamate [mitochondria] + H+ [mitochondria]
   Genes: SLC25A18 or ENSMODG00000039449
   Evidence: PMID 14598172, 8132483

1371. HMR_8888
   glutamate [cytosol] <=> glutamate [endoplasmic reticulum]

1372. Orotate-Glutamate Antiport, EC 3.1.1.31
   glutamate [cytosol] + orotate [extracellular] <=> glutamate [extracellular] + orotate [cytosol]
   Genes: SLC22A7

1373. Glutamate Transport by B0At3
   chloride [extracellular] + glutamate [extracellular] + Na+ [extracellular] => chloride [cytosol] + glutamate [cytosol] + Na+ [cytosol]
   Genes: SLC6A18 and CLTRN

1374. HMR_4875
   orotate [cytosol] <=> orotate [extracellular]
   Evidence: PMID 7419607

1375. Orotate Transporter
   H+ [extracellular] + orotate [extracellular] => H+ [cytosol] + orotate [cytosol]
   Evidence: PMID 21749716

1376. HMR_8938
   2 Na+ [extracellular] + proline [extracellular] => 2 Na+ [cytosol] + proline [cytosol]
   Genes: SLC6A7

1377. HMR 9617
   chloride [extracellular] + Na+ [extracellular] + proline [extracellular] => chloride [cytosol] + Na+ [cytosol] + proline [cytosol]
   Genes: SLC6A7

1378. Transport of L-Proline by the Apical Imino Amino Acid Transporters
   chloride [extracellular] + 2 Na+ [extracellular] + proline [extracellular] => chloride [cytosol] + 2 Na+ [cytosol] + proline [cytosol]
   Genes: SLC6A20 and CLTRN
   Evidence: PMID 19657969, 15632147, 18195088, 18400692

1379. HMR_5794
   Na+ [extracellular] + threonine [extracellular] + valine [cytosol] => Na+ [cytosol] + threonine [cytosol] + valine [extracellular]
   Genes: SLC7A6
   Evidence: PMID 14770309, 14770310

1380. HMR_5779
   Na+ [extracellular] + threonine [cytosol] + valine [extracellular] => Na+ [cytosol] + threonine [extracellular] + valine [cytosol]
   Genes: SLC7A6
   Evidence: PMID 14770309, 14770310

1381. HMR_5089
   valine [cytosol] <=> valine [extracellular]
   Genes: (SLC3A2 and ENSMODG00000017735) or SLC7A5 or SLC7A3 or ENSMODG00000005329 or LOC100024692 or LOC100029470 or SLC7A1 or SLC43A2 or SLC7A2 or SLC43A1 or LOC100029463 or ENSMODG00000047146
   Evidence: PMID 12930836, 16288981, 911815, 10049700, 10574970, 11389679, 11557028, 11564694, 12824232, 14574404

1382. HMR_5314
   Na+ [extracellular] + valine [extracellular] => Na+ [cytosol] + valine [cytosol]
   Genes: SLC6A19 or SLC6A15
   Evidence: PMID 12930836, 17322374

1383. HMR_5529
   tryptophan [cytosol] + valine [extracellular] <=> tryptophan [extracellular] + valine [cytosol]
   Genes: SLC7A5 or ABCA1
   Evidence: PMID 14770309, 14770310

1384. HMR_5080
   tryptophan [cytosol] <=> tryptophan [extracellular]
   Genes: (SLC3A2 and ENSMODG00000017735) or SLC7A5 or SLC7A3 or ENSMODG00000005329 or LOC100024692 or LOC100029470 or SLC7A1 or SLC43A2 or SLC16A10 or SLC7A2 or SLC43A1 or LOC100029463 or ENSMODG00000047146
   Evidence: PMID 12930836, 16288981, 911815, 10049700, 10574970, 11389679, 11557028, 11564694, 12824232, 14574404

1385. HMR_5317
   Na+ [extracellular] + tryptophan [extracellular] => Na+ [cytosol] + tryptophan [cytosol]
   Genes: SLC6A19

1386. HMR_5524
   tryptophan [cytosol] + tyrosine [extracellular] <=> tryptophan [extracellular] + tyrosine [cytosol]
   Genes: SLC7A5
   Evidence: PMID 14770309, 14770310

1387. HMR_5668
   Na+ [extracellular] + tryptophan [extracellular] + tyrosine [cytosol] => Na+ [cytosol] + tryptophan [cytosol] + tyrosine [extracellular]
   Genes: SLC7A5 or SLC7A6
   Evidence: PMID 14770309, 14770310

1388. HMR_5697
   Na+ [extracellular] + tryptophan [cytosol] + tyrosine [extracellular] => Na+ [cytosol] + tryptophan [extracellular] + tyrosine [cytosol]
   Genes: SLC7A6
   Evidence: PMID 14770309, 14770310

1389. HMR_5673
   Na+ [extracellular] + tryptophan [extracellular] + valine [cytosol] => Na+ [cytosol] + tryptophan [cytosol] + valine [extracellular]
   Genes: SLC7A5 or SLC7A6
   Evidence: PMID 14770309, 14770310

1390. HMR_5772
   Na+ [extracellular] + tryptophan [cytosol] + valine [extracellular] => Na+ [cytosol] + tryptophan [extracellular] + valine [cytosol]
   Genes: SLC7A6
   Evidence: PMID 14770309, 14770310

1391. Transport of 3-Hydroxy-L-Kynurenine
   tryptophan [cytosol] + 3-hydroxy-L-kynurenine [extracellular] <=> 3-hydroxy-L-kynurenine [cytosol] + tryptophan [extracellular]
   Genes: SLC7A5

1392. Tyrptophan Transport by B0At3
   chloride [extracellular] + Na+ [extracellular] + tryptophan [extracellular] => chloride [cytosol] + Na+ [cytosol] + tryptophan [cytosol]
   Genes: SLC6A18 and CLTRN

1393. HMR_5546
   tyrosine [cytosol] + valine [extracellular] <=> tyrosine [extracellular] + valine [cytosol]
   Genes: SLC7A5
   Evidence: PMID 14770309, 14770310

1394. HMR_5074
   tyrosine [cytosol] <=> tyrosine [extracellular]
   Genes: (SLC3A2 and ENSMODG00000017735) or SLC7A5 or SLC7A3 or ENSMODG00000005329 or LOC100024692 or LOC100029470 or SLC7A1 or SLC43A2 or SLC16A10 or SLC7A2 or SLC43A1 or LOC100029463 or ENSMODG00000047146
   Evidence: PMID 12930836, 16288981, 911815, 10049700, 10574970, 11389679, 11557028, 11564694, 12824232, 14574404

1395. HMR_5318
   Na+ [extracellular] + tyrosine [extracellular] => Na+ [cytosol] + tyrosine [cytosol]
   Genes: SLC6A19

1396. HMR_5774
   Na+ [extracellular] + tyrosine [cytosol] + valine [extracellular] => Na+ [cytosol] + tyrosine [extracellular] + valine [cytosol]
   Genes: SLC7A6
   Evidence: PMID 14770309, 14770310

1397. HMR_5703
   Na+ [extracellular] + tyrosine [extracellular] + valine [cytosol] => Na+ [cytosol] + tyrosine [cytosol] + valine [extracellular]
   Genes: SLC7A6
   Evidence: PMID 14770309, 14770310

1398. HMR_5099
   tyrosine [cytosol] + H+ [inner mitochondria] => H+ [mitochondria] + tyrosine [mitochondria]
   Evidence: PMID 12930836, 16288981, 911815, 10049700, 10574970, 11389679, 11557028, 11564694, 12824232, 14574404

1399. Vesicular Transport
   tyrosine [cytosol] => tyrosine [mitochondria]
   Evidence: PMID 10049700, 10574970, 11389679, 11557028, 11564694, 12824232, 12930836, 14574404, 16288981, 911815

1400. HMR_9598
   chloride [extracellular] + 2 Na+ [extracellular] + valine [extracellular] => chloride [cytosol] + 2 Na+ [cytosol] + valine [cytosol]
   Genes: SLC6A9

1401. HMR_5951
   ornithine [extracellular] + valine [cytosol] => ornithine [cytosol] + valine [extracellular]
   Genes: ENSMODG00000000705 and SLC7A6 and SLC7A9
   Evidence: PMID 14770309, 14770310

1402. Valine Transport by B0At3
   chloride [extracellular] + Na+ [extracellular] + valine [extracellular] => chloride [cytosol] + Na+ [cytosol] + valine [cytosol]
   Genes: SLC6A18 and CLTRN

1403. HMR_5118
   valine [cytosol] + H+ [inner mitochondria] => H+ [mitochondria] + valine [mitochondria]

1404. Valine Reversible Mitochondrial Transport
   valine [cytosol] <=> valine [mitochondria]
   Evidence: PMID 11004451

1405. Tyrosine Transport by B0At3
   chloride [extracellular] + Na+ [extracellular] + tyrosine [extracellular] => chloride [cytosol] + Na+ [cytosol] + tyrosine [cytosol]
   Genes: SLC6A18 and CLTRN

1406. HMR_5952
   ornithine [extracellular] + threonine [cytosol] => ornithine [cytosol] + threonine [extracellular]
   Genes: ENSMODG00000000705 and SLC7A6 and SLC7A9
   Evidence: PMID 14770309, 14770310

1407. HMR_5117
   threonine [cytosol] => threonine [mitochondria]
   Evidence: PMID 911815, 12930836, 16288981

1408. HMR_9597
   chloride [extracellular] + methionine [extracellular] + 2 Na+ [extracellular] => chloride [cytosol] + methionine [cytosol] + 2 Na+ [cytosol]
   Genes: SLC6A9

1409. Transport of Methionine by Y+Lat1 Or Y+Lat2 with Symporter of H
   arginine [cytosol] + H+ [extracellular] + methionine [extracellular] => arginine [extracellular] + H+ [cytosol] + methionine [cytosol]
   Genes: (SLC7A6 and SLC3A2) or ((ENSMODG00000005329 or ENSMODG00000047146) and SLC3A2)
   Evidence: PMID 11546643, 18195088

1410. Methionine Transport by B0At3
   chloride [extracellular] + methionine [extracellular] + Na+ [extracellular] => chloride [cytosol] + methionine [cytosol] + Na+ [cytosol]
   Genes: SLC6A18 and CLTRN

1411. Transport of Phenylalanine by Y+Lat1 Or Y+Lat2 with Symport of H
   arginine [cytosol] + H+ [extracellular] + phenylalanine [extracellular] => arginine [extracellular] + H+ [cytosol] + phenylalanine [cytosol]
   Genes: (SLC7A6 and SLC3A2) or ((ENSMODG00000005329 or ENSMODG00000047146) and SLC3A2)
   Evidence: PMID 11546643, 18195088

1412. HMR_5115
   phenylalanine [cytosol] + H+ [inner mitochondria] => H+ [mitochondria] + phenylalanine [mitochondria]

1413. HMR_5116
   phenylalanine [mitochondria] + H+ [inner mitochondria] => H+ [mitochondria] + phenylalanine [cytosol]

1414. Transport of Methyl-Histidine by System L Transport (Lat2), EC 3.1.1.4
   phenylalanine [cytosol] + 3-Methylhistidine [extracellular] <=> phenylalanine [extracellular] + 3-Methylhistidine [cytosol]
   Evidence: PMID 2506342

1415. Transport of Methyl-Histidine by System N Transport, EC 3.1.1.4
   Na+ [cytosol] + 3-Methylhistidine [cytosol] <=> Na+ [extracellular] + 3-Methylhistidine [extracellular]
   Evidence: PMID 2506342

1416. Transport of Methyl-Histidine by System L Transport (Lat1), EC 3.1.1.4
   leucine [cytosol] + 3-Methylhistidine [extracellular] <=> leucine [extracellular] + 3-Methylhistidine [cytosol]
   Evidence: PMID 2506342

1417. Leucine Transport by B0At3
   chloride [extracellular] + leucine [extracellular] + Na+ [extracellular] => chloride [cytosol] + leucine [cytosol] + Na+ [cytosol]
   Genes: SLC6A18 and CLTRN

1418. Hydrolysis of Leucylleucine, EC 3.4.13
   H2O + Leucylleucine <=> 2 leucine  (cytosol)
   Genes: LAP3
   Evidence: PMID 1908238, 1931152

1419. Transport of 3-O-Methyldopa
   leucine [cytosol] + 3-O-methyldopa [extracellular] <=> 3-O-methyldopa [cytosol] + leucine [extracellular]
   Evidence: PMID 2095572

1420. Transport of 3-Methoxy-Tyrosine into Mitochondrial
   3-O-methyldopa [cytosol] => 3-O-methyldopa [mitochondria]

1421. Phenylalanine Transport by B0At3
   chloride [extracellular] + Na+ [extracellular] + phenylalanine [extracellular] => chloride [cytosol] + Na+ [cytosol] + phenylalanine [cytosol]
   Genes: SLC6A18 and CLTRN

1422. HMR_6321
   H+ [cytosol] + lysine [mitochondria] => H+ [mitochondria] + lysine [cytosol]
   Genes: SLC25A15
   Evidence: PMID 14598172, 8132483

1423. HMR_8917
   lysine [extracellular] + Na+ [extracellular] => lysine [cytosol] + Na+ [cytosol]
   Genes: LOC100015440

1424. HMR_9596
   chloride [extracellular] + lysine [extracellular] + 2 Na+ [extracellular] => chloride [cytosol] + lysine [cytosol] + 2 Na+ [cytosol]
   Genes: SLC6A9

1425. HMR_6384
   H+ [cytosol] + histidine [extracellular] + Na+ [extracellular] => H+ [extracellular] + histidine [cytosol] + Na+ [cytosol]
   Genes: ENSMODG00000010292 or SLC38A2
   Evidence: PMID 12845534

1426. HMR 9593
   chloride [extracellular] + histidine [extracellular] + 2 Na+ [extracellular] => chloride [cytosol] + histidine [cytosol] + 2 Na+ [cytosol]
   Genes: SLC6A9

1427. HMR_6379
   homoserine [extracellular] + Na+ [extracellular] => homoserine [cytosol] + Na+ [cytosol]
   Genes: SLC7A3 or SLC7A1 or SLC7A2
   Evidence: PMID 12845534, 10823827, 11452978, 15632147

1428. Transport of L-Homoserine, Mitochondrial
   homoserine [mitochondria] <=> homoserine [cytosol]

1429. HMR_6383
   H+ [cytosol] + homoserine [extracellular] + Na+ [extracellular] => H+ [extracellular] + homoserine [cytosol] + Na+ [cytosol]
   Genes: SLC7A3 or SLC7A1 or SLC7A2
   Evidence: PMID 12845534

1430. HMR_4982
   sarcosine [cytosol] <=> sarcosine [extracellular]
   Evidence: PMID 11004451, 4684694, 5096515, 7388024

1431. HMR_8731
   sarcosine [cytosol] <=> sarcosine [mitochondria]

1432. HMR_3850
   sarcosine [cytosol] <=> sarcosine [peroxisome]

1433. HMR_9616
   chloride [extracellular] + glycine [extracellular] + Na+ [extracellular] => chloride [cytosol] + glycine [cytosol] + Na+ [cytosol]
   Genes: SLC6A9 or SLC6A5

1434. Glutamine Transport by B0At3
   chloride [extracellular] + glutamine [extracellular] + Na+ [extracellular] => chloride [cytosol] + glutamine [cytosol] + Na+ [cytosol]
   Genes: SLC6A18 and CLTRN

1435. Diffusion of Putriscine into the Endothelial Cells
   putrescine [extracellular] <=> putrescine [cytosol]
   Evidence: PMID 9505881, 11564949

1436. HMR_4959
   putrescine [cytosol] <=> putrescine [mitochondria]
   Evidence: PMID 1526979

1437. Transport of Hydroxy-Proline
   alanine [extracellular] + Na+ [extracellular] + trans-4-hydroxy-L-proline [cytosol] => alanine [cytosol] + Na+ [cytosol] + trans-4-hydroxy-L-proline [extracellular]
   Genes: SLC1A4
   Evidence: PMID 14502423, 17475673

1438. Transport of L-Oh-Proline by the Apical Imino Amino Acid Transporters in Kidney And Intestine
   chloride [extracellular] + 2 Na+ [extracellular] + trans-4-hydroxy-L-proline [extracellular] => chloride [cytosol] + 2 Na+ [cytosol] + trans-4-hydroxy-L-proline [cytosol]
   Genes: SLC6A20 and CLTRN
   Evidence: PMID 19657969, 15632147, 18195088, 18400692, 19184091

1439. Transport of Trans-4-Hydroxy-L-Proline
   trans-4-hydroxy-L-proline [extracellular] <=> trans-4-hydroxy-L-proline [mitochondria]

1440. Alanine Transport by B0At3
   alanine [extracellular] + chloride [extracellular] + Na+ [extracellular] => alanine [cytosol] + chloride [cytosol] + Na+ [cytosol]
   Genes: SLC6A18 and CLTRN

1441. HMR_9601
   beta-alanine [extracellular] + chloride [extracellular] + 2 Na+ [extracellular] => beta-alanine [cytosol] + chloride [cytosol] + 2 Na+ [cytosol]
   Genes: SLC6A9 or SLC6A6

1442. HMR_7736
   ATP [cytosol] + 3 beta-alanine [cytosol] + H2O [cytosol] => ADP [cytosol] + 3 beta-alanine [extracellular] + H+ [cytosol] + Pi [cytosol]
   Genes: SLC32A1

1443. HMR_4952
   beta-alanine [extracellular] => beta-alanine [cytosol]
   Evidence: PMID 10721894, 11787643, 12269802, 12504794, 16955229, 17401668, 18599538, 3132542, 487087, 551321, 6418146, 7731061, 8010975, 8382624, 8654117, 8899554, 911815, 917262

1444. HMR_4953
   beta-alanine [cytosol] <=> beta-alanine [mitochondria]
   Evidence: PMID 10721894, 11787643, 12269802, 12504794, 16955229, 17401668, 18599538, 3132542, 487087, 551321, 6418146, 7731061, 8010975, 8382624, 8654117, 8899554, 911815, 917262

1445. B-Alanine Secretion via Secretory Vesicle (ATP Driven), EC 2.3.1.65
   ATP [cytosol] + beta-alanine [cytosol] + H2O [cytosol] => ADP [cytosol] + beta-alanine [extracellular] + H+ [cytosol] + Pi [cytosol]
   Genes: SLC32A1
   Evidence: PMID 12750892, 15383652

1446. HMR 9602
   beta-alanine [extracellular] + 2 chloride [extracellular] + 3 Na+ [extracellular] => beta-alanine [cytosol] + 2 chloride [cytosol] + 3 Na+ [cytosol]
   Genes: SLC6A12

1447. Transport of Beta Alanine by Pat1 in Renal And Intestinal Cells
   beta-alanine [extracellular] + H+ [extracellular] => beta-alanine [cytosol] + H+ [cytosol]
   Genes: LOC100024692 or LOC100029470 or LOC100029463
   Evidence: PMID 17123464, 18400692, 15345686, 18195088

1448. HMR 9603
   betaine [extracellular] + 2 chloride [extracellular] + 3 Na+ [extracellular] => betaine [cytosol] + 2 chloride [cytosol] + 3 Na+ [cytosol]
   Genes: SLC6A12

1449. HMR 9613
   4-aminobutyrate [extracellular] + chloride [extracellular] + 2 Na+ [extracellular] => 4-aminobutyrate [cytosol] + chloride [cytosol] + 2 Na+ [cytosol]
   Genes: SLC6A11 or SLC6A1 or SLC6A13

1450. HMR 9620
   chloride [extracellular] + choline [extracellular] + Na+ [extracellular] => chloride [cytosol] + choline [cytosol] + Na+ [cytosol]
   Genes: SLC5A7

1451. HMR_4954
   choline [cytosol] <=> choline [extracellular]
   Genes: SLC44A3 or SLC44A2 or SLC22A2 or LOC100027984 or LOC100015440 or SLC44A4 or SLC44A1 or SLC44A5
   Evidence: PMID 16636297, 18632827, 8707261

1452. HMR_7734
   choline [extracellular] + Na+ [extracellular] => choline [cytosol] + Na+ [cytosol]
   Genes: SLC5A7

1453. HMR_8657
   choline [cytosol] <=> choline [mitochondria]

1454. HMR_8361
   choline [cytosol] <=> choline [nucleus]

1455. HMR_8524
   choline [cytosol] <=> choline [Golgi apparatus]

1456. HMR_8526
   choline [cytosol] <=> choline [endoplasmic reticulum]

1457. Chloride Transport via Hydroxide Antiport (2:1), EC 2.7.3.2
   2 chloride [extracellular] + H2O [cytosol] => 2 chloride [cytosol] + H2O [extracellular]
   Genes: SLC26A6
   Evidence: PMID 12759755

1458. Neurotransmitter:Sodium Symporter (Nss) Tcdb:2.A.22.3.3, EC 2.3.1.86
   chloride [extracellular] + Na+ [extracellular] + taurine [extracellular] => chloride [cytosol] + Na+ [cytosol] + taurine [cytosol]
   Genes: SLC6A6
   Evidence: PMID 12719981

1459. HMR_4986
   taurine [cytosol] <=> taurine [peroxisome]
   Genes: SLC6A6

1460. HMR_5452
   Na+ [cytosol] + taurine [cytosol] <=> Na+ [peroxisome] + taurine [peroxisome]
   Genes: SLC6A6

1461. Secretion of Taurine
   taurine [cytosol] => taurine [extracellular]
   Evidence: PMID 14992263

1462. HMR_5451
   2 Na+ [extracellular] + taurine [extracellular] => 2 Na+ [cytosol] + taurine [cytosol]
   Genes: SLC6A6

1463. Transport of Taurine by Pat1
   H+ [extracellular] + taurine [extracellular] => H+ [cytosol] + taurine [cytosol]
   Genes: LOC100024692 or LOC100029470 or LOC100029463
   Evidence: PMID 19074966, 18195088, 18400692, 15345686, 17123464

1464. Transport of Guanidinoacetic Acid
   chloride [extracellular] + 2 Na+ [extracellular] + guanidinoacetate [extracellular] => chloride [cytosol] + guanidinoacetate [cytosol] + 2 Na+ [cytosol]

1465. Transport of Guanidinoacetic Acid
   guanidinoacetate [extracellular] <=> guanidinoacetate [cytosol]

1466. Transport of L-Cysteate, Diffusion
   L-cysteate [cytosol] => L-cysteate [mitochondria]

1467. HMR_6272
   prostaglandin G2 [cytosol] <=> prostaglandin G2 [extracellular]
   Genes: LOC100016419
   Evidence: PMID 12883891, 12856180, 11023036, 1554704, 18021224, 4553030, 793184, 8725559, 8781017, 12739169

1468. HMR 1306
   prostaglandin G2 [cytosol] <=> prostaglandin G2 [endoplasmic reticulum]

1469. HMR_6271
   prostaglandin F2beta [cytosol] <=> prostaglandin F2beta [extracellular]
   Genes: LOC100016419
   Evidence: PMID 12883891, 12856180, 11023036, 1554704, 18021224, 4553030, 793184, 8725559, 8781017, 12739169

1470. HMR_6270
   prostaglandin F1alpha [cytosol] <=> prostaglandin F1alpha [extracellular]
   Genes: LOC100016419
   Evidence: PMID 12883891, 12856180, 11023036, 1554704, 18021224, 4553030, 793184, 8725559, 8781017, 12739169

1471. HMR_6248
   estrone 3-sulfate [extracellular] => estrone 3-sulfate [cytosol]
   Genes: SLCO2B1
   Evidence: PMID 12883891, 12856180, 11023036, 1554704, 18021224, 4553030, 793184, 8725559, 8781017, 12739169

1472. HMR_7946
   estrone 3-sulfate [extracellular] + 2 Na+ [extracellular] => estrone 3-sulfate [cytosol] + 2 Na+ [cytosol]
   Genes: SLC10A2 or SLC10A1

1473. HMR_5443
   ATP [cytosol] + glutathionyl-leukotriene C4 [cytosol] + H2O [cytosol] => ADP [cytosol] + glutathionyl-leukotriene C4 [extracellular] + H+ [cytosol] + Pi [cytosol]
   Genes: ABCC5

1474. HMR_8943, EC 6.2.1.-
   arachidonate [extracellular] + Na+ [extracellular] => arachidonate [cytosol] + Na+ [cytosol]
   Genes: SLC27A1 or SLC27A4 or SLC27A3

1475. Arachidonate (N-C18:1) Transport by FATP
   arachidonate [extracellular] + ATP [cytosol] + CoA [cytosol] => AMP [cytosol] + arachidonyl-CoA [cytosol] + PPi [cytosol]
   Genes: SLC27A1 or SLC27A4

1476. HMR_3014
   arachidonyl-CoA [cytosol] + ATP [cytosol] + H2O [cytosol] => ADP [cytosol] + arachidonyl-CoA [peroxisome] + H+ [cytosol] + Pi [cytosol]
   Genes: DUSP9 or PNCK or SLC6A8 or BCAP31 or ABCD1 or PLXNB3 or SSR4 or PDZD4 or L1CAM or SRPK3
   Evidence: PMID 18619829

1477. Fatty Acid Intracellular Transport, EC 2.3.1.21
   arachidonyl-CoA [cytosol] <=> arachidonyl-CoA [peroxisome]

1478. HMR_8660
   cholate [extracellular] + 2 Na+ [extracellular] => cholate [cytosol] + 2 Na+ [cytosol]
   Genes: SLC10A2 or SLC10A1

1479. Cholate Coenzyme A Ligase, EC 6.2.1.7
   cholate [mitochondria] => cholate [cytosol]
   Genes: SLC27A2 or SLC27A5
   Evidence: PMID 12543708

1480. HMR_1679
   5beta-cholestane-3alpha,7alpha-diol [cytosol] <=> 5beta-cholestane-3alpha,7alpha-diol [mitochondria]
   Evidence: PMID 12543708

1481. HMR_1694, EC 2.3.1.176, 2.3.1.16
   3alpha,7alpha-dihydroxy-5beta-cholestanate [cytosol] <=> 3alpha,7alpha-dihydroxy-5beta-cholestanate [mitochondria]
   Genes: ACAA2 or MYO5B or HADHB or ACAA1
   Evidence: PMID 12543708

1482. Lipid, Flip-Flop Intracellular Transport, EC 4.1.1.34
   3alpha,7alpha-dihydroxy-5beta-cholestanate [mitochondria] <=> 3alpha,7alpha-dihydroxy-5beta-cholestanate [peroxisome]
   Evidence: PMID 12840657

1483. HMR_1695
   3alpha,7alpha-dihydroxy-5beta-cholestanate [cytosol] <=> 3alpha,7alpha-dihydroxy-5beta-cholestanate [endoplasmic reticulum]
   Evidence: PMID 12543708

1484. HMR_1696
   3alpha,7alpha-dihydroxy-5beta-cholestanate [cytosol] + ATP [cytosol] + H2O [cytosol] => 3alpha,7alpha-dihydroxy-5beta-cholestanate [peroxisome] + ADP [cytosol] + H+ [cytosol] + Pi [cytosol]
   Genes: ABCD3
   Evidence: PMID 17173541

1485. HMR 1701
   25(R)DHCA-CoA [cytosol] <=> 25(R)DHCA-CoA [peroxisome]
   Evidence: PMID 12543708

1486. HMR_1702
   25(R)DHCA-CoA [endoplasmic reticulum] + 2 ATP [endoplasmic reticulum] + 2 H2O [endoplasmic reticulum] => 25(R)DHCA-CoA [peroxisome] + 2 ADP [endoplasmic reticulum] + 2 H+ [endoplasmic reticulum] + 2 Pi [endoplasmic reticulum]
   Evidence: PMID 12543708, 17034878

1487. HMR_1717
   chenodeoxycholoyl-CoA [cytosol] <=> chenodeoxycholoyl-CoA [peroxisome]
   Evidence: PMID 10884298, 6469982

1488. HMR_1725
   chenodeoxycholoyl-CoA [cytosol] <=> chenodeoxycholoyl-CoA [endoplasmic reticulum]
   Evidence: PMID 10884298, 6469982

1489. HMR 1744
   5beta-cholestan-3alpha,7alpha,12alpha,24(S)-tetrol [cytosol] => 5beta-cholestan-3alpha,7alpha,12alpha,24(S)-tetrol [mitochondria]
   Evidence: PMID 12543708

1490. HMR 1745
   5beta-cholestan-3alpha,7alpha,24(S)-triol [cytosol] => 5beta-cholestan-3alpha,7alpha,24(S)-triol [mitochondria]
   Evidence: PMID 12543708

1491. HMR 1752
   tetraHCA [mitochondria] => tetraHCA [cytosol]
   Evidence: PMID 12543708

1492. HMR 1753
   3,7,24THCA [mitochondria] => 3,7,24THCA [cytosol]
   Evidence: PMID 12543708

1493. HMR 1758
   25(R)TetraHCA-CoA [cytosol] => 25(R)TetraHCA-CoA [peroxisome]
   Evidence: PMID 12543708

1494. HMR 1759
   3,7,24THCA-CoA [cytosol] => 3,7,24THCA-CoA [peroxisome]
   Evidence: PMID 12543708

1495. HMR 1764
   27-hydroxycholesterol [cytosol] <=> 27-hydroxycholesterol [mitochondria]

1496. HMR_1772
   5beta-cholestane-3alpha,7alpha,12alpha,26-tetrol [cytosol] <=> 5beta-cholestane-3alpha,7alpha,12alpha,26-tetrol [mitochondria]
   Evidence: PMID 12543708

1497. HMR_1774
   5beta-cholestane-3alpha,7alpha,26-triol [cytosol] => 5beta-cholestane-3alpha,7alpha,26-triol [mitochondria]
   Evidence: PMID 12543708

1498. HMR_1854
   chenodiol [cytosol] <=> chenodiol [endoplasmic reticulum]
   Evidence: PMID 15975683

1499. HMR_1857
   2 ATP [peroxisome] + 2 H2O [peroxisome] + taurocholate [peroxisome] => 2 ADP [peroxisome] + 2 H+ [peroxisome] + 2 Pi [peroxisome] + taurocholate [extracellular]
   Evidence: PMID 12663868, 14716480, 15209530, 15297262, 1599411, 17416343, 9068608

1500. HMR_1855
   Na+ [extracellular] + taurocholate [extracellular] => Na+ [cytosol] + taurocholate [cytosol]
   Genes: SLC10A1
   Evidence: PMID 6469982

1501. Bile Acid Intracellular Transport, EC 6.2.1.5
   taurocholate [extracellular] <=> taurocholate [cytosol]

1502. Bile Acid Intracellular Transport, EC 3.2.1.26
   taurocholate [peroxisome] <=> taurocholate [cytosol]

1503. HMR_1861
   2 ATP [peroxisome] + 2 H2O [peroxisome] + taurochenodeoxycholate [peroxisome] => 2 ADP [peroxisome] + 2 H+ [peroxisome] + 2 Pi [peroxisome] + taurochenodeoxycholate [extracellular]
   Evidence: PMID 15297262, 17416343

1504. Bile Acid Intracellular Transport, EC 4.2.1.17
   taurochenodeoxycholate [extracellular] <=> taurochenodeoxycholate [cytosol]

1505. Bile Acid Intracellular Transport
   taurochenodeoxycholate [peroxisome] <=> taurochenodeoxycholate [cytosol]

1506. HMR_4271, EC 1.6.1.1, 1.6.1.2
   NADH [mitochondria] + NADP+ [mitochondria] + H+ [inner mitochondria] => H+ [mitochondria] + NAD+ [mitochondria] + NADPH [mitochondria]
   Genes: NNT
   Evidence: PMID 10216162, 12223207

1507. HMR_9585
   H+ [cytosol] + quinidine [extracellular] => H+ [extracellular] + quinidine [cytosol]
   Genes: ENSMODG00000029435

1508. HMR_9586
   Mg2+ [extracellular] => Mg2+ [cytosol]
   Genes: SLC41A1 or SLC41A2

1509. HMR_9587
   Cu2+ [extracellular] => Cu2+ [cytosol]
   Genes: SLC31A1

1510. HMR_0004
   1-acylglycerol-chylomicron pool [extracellular] => 1-acylglycerol-chylomicron pool [cytosol]

1511. HMR 0015
   NEFA blood pool in => 0.0048 (10Z)-heptadecenoic acid + 0.0016 (11Z,14Z)-eicosadienoic acid + 0.0016 (11Z,14Z,17Z)-eicosatrienoic acid + 0.0001 (13Z)-eicosenoic acid + 0.0001 (13Z)-octadecenoic acid + 0.0001 (13Z,16Z)-docosadienoic acid + 0.0001 (4Z,7Z,10Z,13Z,16Z)-DPA + 0.0001 (6Z,9Z)-octadecadienoic acid + 0.0001 (6Z,9Z,12Z,15Z,18Z)-TPA + 0.0001 (6Z,9Z,12Z,15Z,18Z,21Z)-THA + 0.0001 (7Z)-octadecenoic acid + 0.0001 (7Z)-tetradecenoic acid + 0.0001 (9E)-tetradecenoic acid + 0.0001 (9Z,12Z,15Z,18Z)-TTA + 0.0001 (9Z,12Z,15Z,18Z,21Z)-TPA + 0.0001 10,13,16,19-docosatetraenoic acid + 0.0001 10,13,16-docosatriynoic acid + 0.0001 12,15,18,21-tetracosatetraenoic acid + 0.0001 13,16,19-docosatrienoic acid + 0.0001 7-palmitoleic acid + 0.0001 8,11-eicosadienoic acid + 0.0001 9-eicosenoic acid + 0.0001 9-heptadecylenic acid + 0.0017 adrenic acid + 0.0137 arachidonate + 0.0007 behenic acid + 0.0005 cerotic acid + 0.0001 cis-cetoleic acid + 0.0002 cis-erucic acid + 0.0001 cis-gondoic acid + 0.0001 cis-vaccenic acid + 0.0046 DHA + 0.0025 dihomo-gamma-linolenate + 0.0019 DPA + 0.0011 eicosanoate + 0.0001 elaidate + 0.002 EPA + 0.0048 gamma-linolenate + 0.0001 henicosanoic acid + 0.0034 lauric acid + 0.0012 lignocerate + 0.071 linoleate + 0.0005 linolenate + 0.0056 margaric acid + 0.0005 mead acid + 0.0283 myristic acid + 0.0003 nervonic acid + 0.0001 nonadecylic acid + 0.3746 oleate + 0.0001 omega-3-arachidonic acid + 0.2949 palmitate + 0.0686 palmitolate + 0.003 pentadecylic acid + 0.0001 physeteric acid + 0.1031 stearate + 0.0001 stearidonic acid + 0.0002 tricosanoic acid + 0.0001 tridecylic acid + 0.0001 ximenic acid  (extracellular)

1512. HMR 0240
   (10Z)-heptadecenoic acid [extracellular] => (10Z)-heptadecenoic acid [cytosol]
   Genes: SLC27A1 or SLC27A4 or ENSMODG00000006483 or FABP5 or FABP6 or FABP1 or CD36 or ENSMODG00000017087 or SLC27A3 or FABP7 or FABP2 or LOC100026824

1513. HMR 0243
   (10Z)-heptadecenoic acid [cytosol] + ATP [cytosol] + H2O [cytosol] => (10Z)-heptadecenoic acid [extracellular] + ADP [cytosol] + H+ [cytosol] + Pi [cytosol]
   Genes: ABCA1

1514. HMR 0428
   (11Z,14Z)-eicosadienoic acid [extracellular] => (11Z,14Z)-eicosadienoic acid [cytosol]
   Genes: SLC27A1 or SLC27A4 or ENSMODG00000006483 or FABP5 or FABP6 or FABP1 or CD36 or ENSMODG00000017087 or SLC27A3 or FABP7 or FABP2 or LOC100026824

1515. HMR 0431
   (11Z,14Z)-eicosadienoic acid [cytosol] + ATP [cytosol] + H2O [cytosol] => (11Z,14Z)-eicosadienoic acid [extracellular] + ADP [cytosol] + H+ [cytosol] + Pi [cytosol]
   Genes: ABCA1

1516. HMR 0380
   (11Z,14Z,17Z)-eicosatrienoic acid [extracellular] => (11Z,14Z,17Z)-eicosatrienoic acid [cytosol]
   Genes: SLC27A1 or SLC27A4 or ENSMODG00000006483 or FABP5 or FABP6 or FABP1 or CD36 or ENSMODG00000017087 or SLC27A3 or FABP7 or FABP2 or LOC100026824

1517. HMR 0383
   (11Z,14Z,17Z)-eicosatrienoic acid [cytosol] + ATP [cytosol] + H2O [cytosol] => (11Z,14Z,17Z)-eicosatrienoic acid [extracellular] + ADP [cytosol] + H+ [cytosol] + Pi [cytosol]
   Genes: ABCA1

1518. HMR 0288
   (13Z)-eicosenoic acid [extracellular] => (13Z)-eicosenoic acid [cytosol]
   Genes: SLC27A1 or SLC27A4 or ENSMODG00000006483 or FABP5 or FABP6 or FABP1 or CD36 or ENSMODG00000017087 or SLC27A3 or FABP7 or FABP2 or LOC100026824

1519. HMR 0291
   (13Z)-eicosenoic acid [cytosol] + ATP [cytosol] + H2O [cytosol] => (13Z)-eicosenoic acid [extracellular] + ADP [cytosol] + H+ [cytosol] + Pi [cytosol]
   Genes: ABCA1

1520. HMR 0254
   (13Z)-octadecenoic acid [extracellular] => (13Z)-octadecenoic acid [cytosol]
   Genes: SLC27A1 or SLC27A4 or ENSMODG00000006483 or FABP5 or FABP6 or FABP1 or CD36 or ENSMODG00000017087 or SLC27A3 or FABP7 or FABP2 or LOC100026824

1521. HMR 0257
   (13Z)-octadecenoic acid [cytosol] + ATP [cytosol] + H2O [cytosol] => (13Z)-octadecenoic acid [extracellular] + ADP [cytosol] + H+ [cytosol] + Pi [cytosol]
   Genes: ABCA1

1522. HMR 0432
   (13Z,16Z)-docosadienoic acid [extracellular] => (13Z,16Z)-docosadienoic acid [cytosol]
   Genes: SLC27A1 or SLC27A4 or ENSMODG00000006483 or FABP5 or FABP6 or FABP1 or CD36 or ENSMODG00000017087 or SLC27A3 or FABP7 or FABP2 or LOC100026824

1523. HMR 0435
   (13Z,16Z)-docosadienoic acid [cytosol] + ATP [cytosol] + H2O [cytosol] => (13Z,16Z)-docosadienoic acid [extracellular] + ADP [cytosol] + H+ [cytosol] + Pi [cytosol]
   Genes: ABCA1

1524. HMR_0424
   (4Z,7Z,10Z,13Z,16Z)-DPA [extracellular] => (4Z,7Z,10Z,13Z,16Z)-DPA [cytosol]
   Genes: SLC27A1 or SLC27A4 or ENSMODG00000006483 or FABP5 or FABP6 or FABP1 or CD36 or ENSMODG00000017087 or SLC27A3 or FABP7 or FABP2 or LOC100026824

1525. HMR 0427
   (4Z,7Z,10Z,13Z,16Z)-DPA [cytosol] + ATP [cytosol] + H2O [cytosol] => (4Z,7Z,10Z,13Z,16Z)-DPA [extracellular] + ADP [cytosol] + H+ [cytosol] + Pi [cytosol]
   Genes: ABCA1

1526. HMR_0274
   (6Z,9Z)-octadecadienoic acid [extracellular] => (6Z,9Z)-octadecadienoic acid [cytosol]
   Genes: SLC27A1 or SLC27A4 or ENSMODG00000006483 or FABP5 or FABP6 or FABP1 or CD36 or ENSMODG00000017087 or SLC27A3 or FABP7 or FABP2 or LOC100026824

1527. HMR 0277
   (6Z,9Z)-octadecadienoic acid [cytosol] + ATP [cytosol] + H2O [cytosol] => (6Z,9Z)-octadecadienoic acid [extracellular] + ADP [cytosol] + H+ [cytosol] + Pi [cytosol]
   Genes: ABCA1